Regulatory network of nutrient accumulation

Organism: Ficus carica
Source: Plant Reactome R-FCR-9626305

Inferred computationally, by protein orthology, from the curated rice pathway; names of forms and residue numbers follow that pathway's proteins.

Parent pathway: Seed development
Sub-pathways:
- Starch biosynthesis

Steps (the source gives no order; links and order are inferred where one step's product is used by another):

Step 1. Synthesis of highly branched alpha-glucan
a 1,4-alpha-D-glucan → a 1,4-alpha-D-glucan
Location: plastid stroma
Catalyst: BE, 1,4-alpha-glucan branching enzyme activity (EC 2.4.1.18)
Where:
  a 1,4-alpha-D-glucan = (1->4)-alpha-D-glucan
  BE = any of FCD_00004132, FCD_00007584
Next: step 4, step 2

Step 2. Synthesis of amylose
ADP-alpha-D-glucose + a 1,4-alpha-D-glucan → ADP + amylose
Location: plastid stroma
Catalyst: FCD_00029547, alpha-1,4-glucan glucosyltransferase (NDP-glucose donor) activity (EC 2.4.1.242)
Where:
  ADP-alpha-D-glucose = ADP alpha-D-glucoside
Next: step 3

Step 3. Conversion of amylose to amylopectin
amylose → amylopectin
Location: plastid stroma

Step 4. Synthesis of amylopectin
a 1,4-alpha-D-glucan → amylopectin
Location: plastid stroma
Catalyst: FCD_00015611, isoamylase activity (EC 3.2.1.68)

Step 5. Conversion of Rab5a:GDP into Rab5a:GTP
Rab5a:GDP [Golgi-associated vesicle] + GTP [cytosol] → Rab5a:GTP [Golgi-associated vesicle] + GDP [cytosol]
Activated by: GPA3-VPS9a complex [trans-Golgi network membrane]
Where:
  Rab5a:GDP = complex of Homologues of Rab5a, GDP
  Homologues of Rab5a = any of FCD_00016828, FCD_00036512
  Rab5a:GTP = complex of Homologues of Rab5a, GTP
  GPA3-VPS9a complex = complex of FCD_00015727, Ghost homologue of VPS9a
Next: step 6

Step 6. Physical interaction of GPA3 with Rab5a via VPS9a
GPA3-VPS9a complex [trans-Golgi network membrane] + Rab5a:GTP [Golgi-associated vesicle] → GPA3-VPS9a-Rab5a:GTP [Golgi-associated vesicle]
Where:
  GPA3-VPS9a-Rab5a:GTP = complex of GPA3-VPS9a complex, Rab5a:GTP

Members (sub-pathways included) (26): FCD_00000759, FCD_00003059, FCD_00003100, FCD_00004132, FCD_00004607, FCD_00007584, FCD_00008929, FCD_00009778, FCD_00014133, FCD_00015611, FCD_00015727, FCD_00016326, FCD_00016645, FCD_00016828, FCD_00018724, FCD_00018746, FCD_00021036, FCD_00023859, FCD_00025302, FCD_00029547, FCD_00030566, FCD_00035004, FCD_00035008, FCD_00035165, FCD_00035277, FCD_00036512